Pathway: Cutin, suberine and wax biosynthesis - Kibdelosporangium phytohabitans
KEGG pathway kphy00073
Organism: Kibdelosporangium phytohabitans (Prokaryotes > Bacteria > Actinomycetota > Kibdelosporangium)
Genes are placed on KEGG's reference pathway by orthology. The organism may not use every step.
Class: Metabolism > Lipid metabolism

Reactions:
* Long-chain acyl-CoA + Primary alcohol => Wax ester. Long-chain acyl-CoA + Long-chain alcohol <=> CoA + Wax ester (R13459, EC 2.3.1.75). Catalysed by wax synthase / diacylglycerol O-acyltransferase: AOZ06_47540, AOZ06_47995.
* Long-chain acyl-CoA => Long-chain alcohol. Long-chain acyl-CoA + 2 NADPH + 2 H+ <=> Long-chain alcohol + 2 NADP+ + CoA (R10104, EC 1.2.1.84). Catalysed by alcohol-forming fatty acyl-CoA reductase: AOZ06_06130, AOZ06_10510.
